AGORA2 Providencia alcalifaciens Dmel2: Vitamin B6 metabolism
Organism: Providencia alcalifaciens Dmel2
15 reactions and 18 genes.
Reactions are grouped by the subsystem they have in other AGORA2 strains.

- D-Erythrose 4-phosphate + Water + Nicotinamide adenine dinucleotide <=> 4-Phospho-D-erythronate + 2 proton + Nicotinamide adenine dinucleotide - reduced in the cytoplasm. Erythrose 4-phosphate dehydrogenase (EC 1.2.1.72), encoded by 1141661.3.936.peg.
- 4-Phospho-D-erythronate + Nicotinamide adenine dinucleotide <=> proton + Nicotinamide adenine dinucleotide - reduced + 2-Oxo-3-hydroxy-4-phosphobutanoate in the cytoplasm. Erythronate 4-phosphate (4per) dehydrogenase (EC 1.1.1.290), encoded by 1141661.3.267_4.peg or 1141661.3.524_3.peg.
- L-glutamate + 2-Oxo-3-hydroxy-4-phosphobutanoate <=> 2-Oxoglutarate + O-Phospho-4-hydroxy-L-threonine in the cytoplasm. O-Phospho-4-hydroxy-L-threonine:2-oxoglutarate aminotransferase (EC 2.6.1.52), encoded by 1141661.3.1714.peg.
- Water + O-Phospho-4-hydroxy-L-threonine => 4-Hydroxy-L-threonine + hydrogenphosphate in the cytoplasm. 4-Hydroxy-L-threonine synthase (EC 4.2.3.1), encoded by OO9_RS13580 or WP_006662817.1.
- Nicotinamide adenine dinucleotide + O-Phospho-4-hydroxy-L-threonine <=> 2-Amino-3-oxo-4-phosphonooxybutyrate + proton + Nicotinamide adenine dinucleotide - reduced in the cytoplasm. NAD-dependent threonine 4-phosphate dehydrogenase (EC 1.1.1.262), encoded by 1141661.3.2967_6.peg.
- 2-Amino-3-oxo-4-phosphonooxybutyrate + proton => 3-Amino-2-oxopropyl phosphate + Carbon dioxide in the cytoplasm. 4-hydroxythreonine-4-phosphate dehydrogenase (EC 1.1.1.262), encoded by OO9_RS14910.
- 3-Amino-2-oxopropyl phosphate + 1-deoxy-D-xylulose 5-phosphate => 2 Water + proton + Pyridoxine 5-phosphate + hydrogenphosphate in the cytoplasm. pyridoxine 5-phosphate synthase (EC 2.6.99.2), encoded by 1141661.3.411.peg.
- O2 + Pyridoxine 5-phosphate => Hydrogen peroxide + Pyridoxal 5-phosphate in the cytoplasm. Pyridoxine 5-Phosphate Oxidase (EC 1.4.3.5), encoded by 1141661.3.1348.peg.
- Water + Pyridoxal 5-phosphate => hydrogenphosphate + Pyridoxal in the cytoplasm. Pyridoxal 5-Phosphate Phosphatase (EC 3.1.3.74), encoded by 1141661.3.1898_16.peg.
- ATP + Pyridoxal => ADP + proton + Pyridoxal 5-phosphate in the cytoplasm. Pyridoxal Kinase (EC 2.7.1.35), encoded by 1141661.3.1189_11.peg or 1141661.3.1346_11.peg.
- Nicotinamide adenine dinucleotide + Pyridoxine 5-phosphate => proton + Nicotinamide adenine dinucleotide - reduced + Pyridoxal 5-phosphate in the cytoplasm. pyridoxine 5-phosphate oxidase (anaerboic (EC 1.4.3.5), no gene assigned.
- Nicotinamide adenine dinucleotide + O-Phospho-4-hydroxy-L-threonine <=> 3-Amino-2-oxopropyl phosphate + Carbon dioxide + Nicotinamide adenine dinucleotide - reduced in the cytoplasm. 4-(phosphonooxy)threonine:NAD oxidoreductase, encoded by OO9_RS14910.
- ATP + Pyridoxamine => ADP + proton + Pyridoxamine 5-phosphate in the cytoplasm. Pyridoxamine Kinase (EC 2.7.1.35), encoded by OO9_RS06725 or pdxY or OO9_RS05970.
- Water + O2 + Pyridoxamine 5-phosphate => Hydrogen peroxide + Ammonium + Pyridoxal 5-phosphate in the cytoplasm. Pyridoxamine 5-Phosphate Oxidase (EC 1.4.3.5), encoded by pdxH or OO9_RS06735.
- ATP + Pyridoxine => ADP + proton + Pyridoxine 5-phosphate in the cytoplasm. Pyridoxine Kinase (EC 2.7.1.35), encoded by OO9_RS05970 or pdxY or OO9_RS06725.